# RNA polymerase II transcription pathway

Organism: Canis lupus familiaris
Source: Rat Genome Database Pathway Ontology annotations
Evidence codes: ISO sequence orthology

The series of events governing the synthesis of protein-coding messenger RNA (mRNA) precursors and of transcripts of many classes of non-coding genes.

Genes annotated directly (54):
- CCNC (cyclin C): ISO PMID:24088064
- CDC14A (cell division cycle 14A): ISO PMID:22622228
- CDC14B (cell division cycle 14B): ISO PMID:22622228
- CDK12 (cyclin dependent kinase 12): ISO PMID:22622228
- CDK19 (cyclin dependent kinase 19): ISO PMID:24088064
- CDK7 (cyclin dependent kinase 7): ISO PMID:22622228
- CDK8 (cyclin dependent kinase 8): ISO PMID:22622228; ISO PMID:24088064
- CDK9 (cyclin dependent kinase 9): ISO PMID:22622228
- CTDP1 (CTD phosphatase subunit 1): ISO PMID:22622228
- CTDSP1 (CTD small phosphatase 1): ISO PMID:22622228
- MED1 (mediator complex subunit 1): ISO PMID:24088064
- MED10 (mediator complex subunit 10): ISO PMID:24088064
- MED11 (mediator complex subunit 11): ISO PMID:24088064
- MED12 (mediator complex subunit 12): ISO PMID:24088064
- MED12L (mediator complex subunit 12L): ISO PMID:24088064
- MED13 (mediator complex subunit 13): ISO PMID:24088064
- MED13L (mediator complex subunit 13L): ISO PMID:24088064
- MED14 (mediator complex subunit 14): ISO PMID:24088064
- MED15 (mediator complex subunit 15): ISO PMID:24088064
- MED16 (mediator complex subunit 16): ISO PMID:24088064
- MED17 (mediator complex subunit 17): ISO PMID:24088064
- MED18 (mediator complex subunit 18): ISO PMID:24088064
- MED19 (mediator complex subunit 19): ISO PMID:24088064
- MED20 (mediator complex subunit 20): ISO PMID:24088064
- MED21 (mediator complex subunit 21): ISO PMID:24088064
- MED22 (mediator complex subunit 22): ISO PMID:24088064
- MED23 (mediator complex subunit 23): ISO PMID:24088064
- MED24 (mediator complex subunit 24): ISO PMID:24088064
- MED25 (mediator complex subunit 25): ISO PMID:24088064
- MED26 (mediator complex subunit 26): ISO PMID:24088064
- MED27 (mediator complex subunit 27): ISO PMID:24088064
- MED28 (mediator complex subunit 28): ISO PMID:24088064
- MED29 (mediator complex subunit 29): ISO PMID:24088064
- MED30 (mediator complex subunit 30): ISO PMID:24088064
- MED31 (mediator complex subunit 31): ISO PMID:24088064
- MED4 (mediator complex subunit 4): ISO PMID:24088064
- MED6 (mediator complex subunit 6): ISO PMID:24088064
- MED7 (mediator complex subunit 7): ISO PMID:24088064
- MED8 (mediator complex subunit 8): ISO PMID:24088064
- MED9 (mediator complex subunit 9): ISO PMID:24088064
- POLR2A (RNA polymerase II subunit A): ISO PMID:22960599
- POLR2B (RNA polymerase II subunit B): ISO PMID:22960599
- POLR2C (RNA polymerase II subunit C): ISO PMID:22960599
- POLR2D (RNA polymerase II subunit D): ISO PMID:22960599
- POLR2E (RNA polymerase II, I and III subunit E): ISO PMID:22960599
- POLR2F (RNA polymerase II, I and III subunit F): ISO PMID:22960599
- POLR2G (RNA polymerase II subunit G): ISO PMID:22960599
- POLR2H (RNA polymerase II, I and III subunit H): ISO PMID:22960599
- POLR2I (RNA polymerase II subunit I): ISO PMID:22960599
- POLR2J (RNA polymerase II subunit J): ISO PMID:22960599
- POLR2K (RNA polymerase II, I and III subunit K): ISO PMID:22960599
- POLR2L (RNA polymerase II, I and III subunit L): ISO PMID:22960599
- RPAP2 (RNA polymerase II associated protein 2): ISO PMID:22622228
- SSU72 (SSU72 homolog, RNA polymerase II CTD phosphatase): ISO PMID:22622228

Further genes annotated to more specific terms (226):
AAR2, AFF1, AFF4, AQR, ATXN7, ATXN7L3, BCAS2, BUD31, CCDC12, CCNH, CCNK, CCNT1, CCNT2, CDC5L, CDC73, CLP1, CPSF1, CPSF2, CPSF3, CPSF4, CPSF6, CPSF7, CRNKL1, CSTF1, CSTF2,
CSTF2T, CSTF3, CTNNBL1, CTR9, CWC15, DDX23, DDX39B, DDX42, DDX46, DHX15, DHX16, DHX38, DHX8, DR1, DXO, EAF1, EAF2, EFTUD2, EIF4A3, ELL, ELL2, ELL3, ENY2, ERCC2, ERCC3,
ERCC5, FIP1L1, GTF2A1, GTF2A2, GTF2B, GTF2E1, GTF2E2, GTF2F1, GTF2F2, GTF2H1, GTF2H3, GTF2H4, GTF2H5, HCFC2, HNRNPA0, HNRNPA1, HNRNPA2B1, HNRNPA3, HNRNPAB, HNRNPD, HNRNPH1, HNRNPH3, HNRNPK, HNRNPL, HNRNPM,
HNRNPR, HNRNPU, HSPA8, ISY1, KAT14, KAT2A, KAT2B, LEO1, LOC475399, LOC475708, LOC478184, LOC480815, LSM2, LSM3, LSM4, LSM5, LSM6, LSM7, LSM8, MAGOHB, MBIP, MBNL1, MLLT1, MLLT3, MNAT1,
NCBP1, NCBP2, NELFA, NELFB, NELFCD, NELFE, NUDT21, PABPN1, PAF1, PAPOLA, PAPOLB, PAPOLG, PCF11, PLRG1, PNN, POLE3, PPIE, PPIG, PPIH, PPIL1, PPIL2, PPIL3, PRPF18, PRPF19, PRPF3,
PRPF31, PRPF4, PRPF6, PRPF8, PTBP1, PTBP2, QKI, RAMAC, RBM22, RBM8A, RBMX, RNGTT, RNMT, RNPS1, RTF1, SART3, SF1, SF3A1, SF3A2, SF3A3, SF3B1, SF3B2, SF3B3, SF3B4, SF3B5,
SF3B6, SGF29, SKIC8, SLU7, SNRNP200, SNRNP70, SNRPA, SNRPA1, SNRPB, SNRPB2, SNRPC, SNRPD1, SNRPD2, SNRPD3, SNRPE, SNRPF, SNRPG, SNU13, SNW1, SRRM1, SRRM2, SRRM4, SRSF1, SRSF10, SRSF11,
SRSF12, SRSF2, SRSF3, SRSF4, SRSF5, SRSF6, SRSF7, SRSF9, SSRP1, SUPT16H, SUPT20H, SUPT3H, SUPT4H1, SUPT5H, SYMPK, SYNCRIP, TADA1, TADA2A, TADA2B, TADA3, TAF1, TAF10, TAF11, TAF12, TAF13,
TAF15, TAF2, TAF3, TAF4, TAF5, TAF5L, TAF6, TAF6L, TAF7, TAF8, TBP, TCEA1, TCEA2, TCEA3, TIAL1, TRRAP, TXNL4A, U2AF1, U2AF2, USP22, WDR33, WDR5, XAB2, XRN2, YEATS2,
ZZZ3

Identifier: PW:0000127
Parent terms: is a eukaryotic RNA polymerase transcription pathway
Child terms with annotated genes: RNA polymerase II transcription initiation pathway (57); RNA polymerase II transcription elongation pathway (35); RNA polymerase II transcription termination pathway (18); mRNA maturation pathway (141); lncRNA maturation pathway (114)
